Organism: Rattus norvegicus (translated from human by orthology)

Regulation collected from pathway and interaction resources:
- A0A0G2JSI8 regulates transcription of [this gene product] [HTRIdb; PMID 20610535]

Target: Kctd19
Identifier: F1LYX1